Organism: Oryza alta
Source: MapMan bin assignment (PLAZA 5.0)

Protein (29):
GWHGAZTO084751, GWHGAZTO036038, GWHGAZTO058301, GWHGAZTO069272, GWHGAZTO053986, GWHGAZTO056850, GWHGAZTO078762, GWHGAZTO074091, GWHGAZTO082937, GWHGAZTO041309, GWHGAZTO023849, GWHGAZTO032030, GWHGAZTO053199, GWHGAZTO076858, GWHGAZTO040522, GWHGAZTO087639, GWHGAZTO004928, GWHGAZTO084978, GWHGAZTO004499, GWHGAZTO038946, GWHGAZTO035817, GWHGAZTO026982, GWHGAZTO005997, GWHGAZTO041993, GWHGAZTO033999,
GWHGAZTO089690, GWHGAZTO057251, GWHGAZTO017579, GWHGAZTO046017

Tubulae formation factor (12):
GWHGAZTO003483, GWHGAZTO003484, GWHGAZTO012505, GWHGAZTO015776, GWHGAZTO015777, GWHGAZTO055845, GWHGAZTO064571, GWHGAZTO064575, GWHGAZTO064576, GWHGAZTO064578, GWHGAZTO064585, GWHGAZTO067630

Regulatory E3 ubiquitin protein ligase (11):
GWHGAZTO080194, GWHGAZTO046046, GWHGAZTO030544, GWHGAZTO021564, GWHGAZTO019618, GWHGAZTO080197, GWHGAZTO021563, GWHGAZTO073187, GWHGAZTO032065, GWHGAZTO071295, GWHGAZTO030543

Body formation factor (8):
GWHGAZTO005249 GWHGAZTO025842 GWHGAZTO031436 GWHGAZTO034782 GWHGAZTO057602 GWHGAZTO075779 GWHGAZTO081113 GWHGAZTO083670

MapMan bin: Cell cycle organisation > cytokinesis > endoplasmic reticulum (ER) reorganisation
Identifier: 13.4.5
Parent bin: Cell cycle organisation > cytokinesis
Child terms with annotated genes: Cell cycle organisation > cytokinesis > endoplasmic reticulum (ER) reorganisation > ER-associated protein (Reticulon) (29); Cell cycle organisation > cytokinesis > endoplasmic reticulum (ER) reorganisation > ER tubulae formation factor (RHD3/RL) (12); Cell cycle organisation > cytokinesis > endoplasmic reticulum (ER) reorganisation > regulatory E3 ubiquitin protein ligase (LUNAPARK) (11); Cell cycle organisation > cytokinesis > endoplasmic reticulum (ER) reorganisation > ER body formation factor (NAIP) (8)
